# Carbohydrate metabolism > sucrose metabolism > biosynthesis > sucrose-phosphate phosphatase

Organism: Daucus carota
Source: MapMan bin assignment (PLAZA 5.0)

Genes assigned to this bin (3):
- DCAR_006634
- DCAR_013458
- DCAR_016909

Identifier: 3.1.2.8
Parent bin: Carbohydrate metabolism > sucrose metabolism > biosynthesis
